A KEGG organism pathway
Organism: Tetranychus urticae (two-spotted spider mite) (Eukaryotes > Animals > other Arthropods > Chelicerates)
Projected from a reference pathway through KEGG orthologs, so not all of it need apply to this organism.

Reaction sequence 1
Step 1: L-Glutamate => 4-Aminobutanoate. L-Glutamate <=> 4-Aminobutanoate + CO2 (R00261, EC 4.1.1.15). Catalysed by glutamate decarboxylase: Gad1 (107366682).
Step 2: 4-Aminobutanoate <=> Succinate semialdehyde. 4-Aminobutanoate + 2-Oxoglutarate <=> Succinate semialdehyde + L-Glutamate (R01648, EC 2.6.1.19). Catalysed by 4-aminobutyrate aminotransferase / (S)-3-amino-2-methylpropionate transaminase: 107363600, 107366226.
Step 3: Succinate semialdehyde => Succinate. Succinate semialdehyde + NAD+ + H2O <=> Succinate + NADH + H+ (R00713, EC 1.2.1.24). Catalysed by succinate-semialdehyde dehydrogenase: Ssadh (107371700).

Further reactions
L-Glutamate <=> Ammonia + 2-Oxoglutarate. L-Glutamate + NAD+ + H2O <=> 2-Oxoglutarate + Ammonia + NADH + H+ (R00243, EC 1.4.1.3). Catalysed by glutamate dehydrogenase (NAD(P)+): Gdh (107370853).
L-Glutamate <=> Ammonia + 2-Oxoglutarate. L-Glutamate + NADP+ + H2O <=> 2-Oxoglutarate + Ammonia + NADPH + H+ (R00248, EC 1.4.1.3). Catalysed by glutamate dehydrogenase (NAD(P)+): Gdh.
L-Glutamate => L-Glutamine. ATP + L-Glutamate + Ammonia <=> ADP + Orthophosphate + L-Glutamine (R00253, EC 6.3.1.2). Catalysed by glutamine synthetase: 107362703, 107365932.
L-Glutamine => Ammonia + L-Glutamate. L-Glutamine + H2O <=> L-Glutamate + Ammonia (R00256, EC 3.5.1.2, 6.3.5.5). Catalysed by glutaminase: 107361230, 107363336; carbamoyl-phosphate synthase / aspartate carbamoyltransferase / dihydroorotase: 107362966.
L-Glutamine => Carbamoyl phosphate. 2 ATP + L-Glutamine + HCO3- + H2O <=> 2 ADP + Orthophosphate + L-Glutamate + Carbamoyl phosphate (R00575, EC 6.3.5.5). Catalysed by carbamoyl-phosphate synthase / aspartate carbamoyltransferase / dihydroorotase: 107362966.
L-Glutamine => D-Glucosamine 6-phosphate. L-Glutamine + D-Fructose 6-phosphate <=> L-Glutamate + D-Glucosamine 6-phosphate (R00768, EC 2.6.1.16). Catalysed by glutamine---fructose-6-phosphate transaminase (isomerizing): 107363575.
L-Glutamine => 5-Phosphoribosylamine. 5-Phosphoribosylamine + Diphosphate + L-Glutamate <=> L-Glutamine + 5-Phospho-alpha-D-ribose 1-diphosphate + H2O (R01072, EC 2.4.2.14). Catalysed by amidophosphoribosyltransferase: 107361544.
(S)-1-Pyrroline-5-carboxylate <=> L-Glutamate. (S)-1-Pyrroline-5-carboxylate + NAD+ + 2 H2O <=> L-Glutamate + NADH + H+ (R00707, EC 1.2.1.88). Catalysed by 1-pyrroline-5-carboxylate dehydrogenase: P5CDh1 (107361789).
(S)-1-Pyrroline-5-carboxylate <=> L-Glutamate. (S)-1-Pyrroline-5-carboxylate + NADP+ + 2 H2O <=> L-Glutamate + NADPH + H+ (R00708, EC 1.2.1.88). Catalysed by 1-pyrroline-5-carboxylate dehydrogenase: P5CDh1.
L-Alanine <=> Pyruvate. L-Alanine + 2-Oxoglutarate <=> Pyruvate + L-Glutamate (R00258, EC 2.6.1.2). Catalysed by alanine transaminase: 107363404, 107368415.
L-Alanine => Pyruvate. L-Alanine + Glyoxylate <=> Pyruvate + Glycine (R00369, EC 2.6.1.44). Catalysed by alanine-glyoxylate transaminase / (R)-3-amino-2-methylpropionate-pyruvate transaminase: 107366508.
L-Aspartate <=> Oxaloacetate. L-Aspartate + 2-Oxoglutarate <=> Oxaloacetate + L-Glutamate (R00355, EC 2.6.1.1). Catalysed by aspartate aminotransferase, cytoplasmic: Got1 (107362750); aspartate aminotransferase, mitochondrial: Got2 (107371378).
L-Aspartate <=> L-Asparagine. ATP + L-Aspartate + L-Glutamine + H2O <=> AMP + Diphosphate + L-Asparagine + L-Glutamate (R00578, EC 6.3.5.4). Catalysed by asparagine synthase (glutamine-hydrolysing): AsnS (107370165).
L-Aspartate => N6-(1,2-Dicarboxyethyl)-AMP. GTP + IMP + L-Aspartate <=> GDP + Orthophosphate + N6-(1,2-Dicarboxyethyl)-AMP (R01135, EC 6.3.4.4). Catalysed by adenylosuccinate synthase: Adss (107359793).
N6-(1,2-Dicarboxyethyl)-AMP => Fumarate. N6-(1,2-Dicarboxyethyl)-AMP <=> Fumarate + AMP (R01083, EC 4.3.2.2). Catalysed by adenylosuccinate lyase: 107371377, 107371434.
L-Aspartate => N-Carbamoyl-L-aspartate. Carbamoyl phosphate + L-Aspartate <=> Orthophosphate + N-Carbamoyl-L-aspartate (R01397, EC 2.1.3.2). Catalysed by carbamoyl-phosphate synthase / aspartate carbamoyltransferase / dihydroorotase: 107362966.

Compounds on the reference map, across all species
Ammonia; Pyruvate; L-Glutamate; 2-Oxoglutarate; Oxaloacetate; L-Alanine; Succinate; L-Aspartate; L-Glutamine; Fumarate; L-Asparagine; Citrate; Carbamoyl phosphate; Succinate semialdehyde; 4-Aminobutanoate; D-Glucosamine 6-phosphate; D-Aspartate; N-Carbamoyl-L-aspartate; 2-Oxoglutaramate; N-Acetyl-L-aspartate; 2-Oxosuccinamate; 5-Phosphoribosylamine; N-(L-Arginino)succinate; N6-(1,2-Dicarboxyethyl)-AMP; (S)-1-Pyrroline-5-carboxylate; N-Acetylaspartylglutamate; beta-Citryl-L-glutamate; N-Acetylaspartylglutamylglutamate

Name of this pathway: Alanine, aspartate and glutamate metabolism - Tetranychus urticae (two-spotted spider mite)
KEGG pathway tut00250
Class: Metabolism > Amino acid metabolism

Modules complete in this genome
GABA (gamma-Aminobutyrate) shunt (M00027)

Related pathways
Glycolysis / Gluconeogenesis; Citrate cycle (TCA cycle); Arginine biosynthesis; Purine metabolism; Pyrimidine metabolism; Glycine, serine and threonine metabolism; Arginine and proline metabolism; Histidine metabolism; beta-Alanine metabolism; Glutathione metabolism; Amino sugar and nucleotide sugar metabolism; Pyruvate metabolism; Glyoxylate and dicarboxylate metabolism; Butanoate metabolism; Nicotinate and nicotinamide metabolism; Pantothenate and CoA biosynthesis; Porphyrin metabolism; Nitrogen metabolism
